Organism: Pontiella sulfatireligans. Proteins placed by automatic annotation (unreviewed entries).

Sub-pathway: sulfite from sulfate
Step 1 of 3: sulfate adenylyltransferase (EC 2.7.7.4); adenylyl-sulfate kinase (EC 2.7.1.25). Genes: cysNC (SCARR_00290, A0A6C2UDG9)
  sulfate + ATP + H(+) = adenosine 5'-phosphosulfate + diphosphate [RHEA:18133]
  adenosine 5'-phosphosulfate + ATP = 3'-phosphoadenylyl sulfate + ADP + H(+) [RHEA:24152]

Pathway: hydrogen sulfide biosynthesis (sulfur metabolism) in Pontiella sulfatireligans.
